Organism: Mus musculus
Source: Rat Genome Database disease ontology annotations
Evidence codes: ISO sequence orthology

Genes annotated directly (1):
- Actb (actin, beta): ISO from ClinVar PMID:12325076

Further genes annotated to more specific terms (1):
- Actg1 (actin, gamma, cytoplasmic 1)

Disease: Baraitser-Winter syndrome
A syndrome characterized by distinctive facial features including hypertelorism, large eyelid openings, ptosis, high-arched eyebrows, a broad nasal bridge and tip of the nose, a long space between the nose and the upper lip, full cheeks and a pointed chin; structural abnormalities of the brain might also be present.
Identifier: DOID:0060229
Synonyms: cerebrofrontofacial syndrome; cerebrooculofacial lymphatic syndrome; COFLS; Fryns-Aftimos syndrome; mental retardation with epilepsy and characteristic facies; pachygyria, mental retardation, epilepsy, and characteristic facies
Parent terms: is a lissencephaly; is a ptosis; is a intellectual disability; is a coloboma; is a epilepsy; is a syndrome; is a Facies; is a Multiple Abnormalities; is a Craniofacial Abnormalities
Child terms with annotated genes: Baraitser-Winter syndrome 1 (2); Baraitser-Winter syndrome 2 (1)
